A KEGG organism pathway
Organism: Thermococcus nautili (Prokaryotes > Archaea > Methanobacteriota > Thermococcus)
The steps and any description are KEGG's general ones. This genome's genes are matched to them by orthology.

## Reactions
UDP-alpha-D-galactose <=> UDP-glucose. UDP-glucose <=> UDP-alpha-D-galactose (R00291, EC 5.1.3.2). Catalysed by UDP-glucose 4-epimerase: BD01_0829.
Lactose => alpha-D-Glucose + D-Galactose. Lactose + H2O <=> alpha-D-Glucose + D-Galactose (R01678, EC 3.2.1.23). Catalysed by beta-galactosidase: BD01_1339.
Galactan => D-Galactose. Galactan + H2O <=> D-Galactose + Galactan (R01105, EC 3.2.1.23). Catalysed by beta-galactosidase: BD01_1339; beta-galactosidase: BD01_1346.
D-Glucose 1-phosphate <=> UDP-glucose. UTP + D-Glucose 1-phosphate <=> Diphosphate + UDP-glucose (R00289, EC 2.7.7.9). Catalysed by UTP--glucose-1-phosphate uridylyltransferase: BD01_1331, BD01_1482.
D-Glucose 1-phosphate <=> alpha-D-Glucose 6-phosphate (R00959, EC 5.4.2.2). Catalysed by phosphomannomutase / phosphoglucomutase: BD01_0155.

This pathway is Galactose metabolism - Thermococcus nautili.
KEGG pathway tnu00052
Class: Metabolism > Carbohydrate metabolism
